# Folate biosynthesis - Campylobacter cuniculorum
KEGG pathway ccun00790
Organism: Campylobacter cuniculorum (Prokaryotes > Bacteria > Campylobacterota > Campylobacter)
Genes are placed on KEGG's reference pathway by orthology. The organism may not use every step.
Class: Metabolism > Metabolism of cofactors and vitamins

PreQ1 biosynthesis, GTP => 7-Aminomethyl-7-deazaguanine (module M00988, complete in this genome)
1. GTP => Formamidopyrimidine nucleoside triphosphate. GTP + H2O <=> Formamidopyrimidine nucleoside triphosphate (R00428, EC 3.5.4.16). Catalysed by GTP cyclohydrolase IA: folE (CCUN_0087); GTP cyclohydrolase I: CCUN_0860.
2. Formamidopyrimidine nucleoside triphosphate => 2,5-Diaminopyrimidine nucleoside triphosphate. Formamidopyrimidine nucleoside triphosphate + H2O <=> 2,5-Diaminopyrimidine nucleoside triphosphate + Formate (R05046, EC 3.5.4.16). Catalysed by GTP cyclohydrolase IA: folE; GTP cyclohydrolase I: CCUN_0860.
3. 2,5-Diaminopyrimidine nucleoside triphosphate <=> 2,5-Diamino-6-(5'-triphosphoryl-3',4'-trihydroxy-2'-oxopentyl)-amino-4-oxopyrimidine (R05048, EC 3.5.4.16). Catalysed by GTP cyclohydrolase IA: folE; GTP cyclohydrolase I: CCUN_0860.
4. 2,5-Diamino-6-(5'-triphosphoryl-3',4'-trihydroxy-2'-oxopentyl)-amino-4-oxopyrimidine => 7,8-Dihydroneopterin 3'-triphosphate. 7,8-Dihydroneopterin 3'-triphosphate + H2O <=> 2,5-Diamino-6-(5'-triphosphoryl-3',4'-trihydroxy-2'-oxopentyl)-amino-4-oxopyrimidine (R04639, EC 3.5.4.16). Catalysed by GTP cyclohydrolase IA: folE; GTP cyclohydrolase I: CCUN_0860.
5. 7,8-Dihydroneopterin 3'-triphosphate => 6-Carboxy-5,6,7,8-tetrahydropterin. 7,8-Dihydroneopterin 3'-triphosphate + H2O <=> 6-Carboxy-5,6,7,8-tetrahydropterin + Acetaldehyde + Triphosphate (R09959, EC 4.1.2.50). Catalysed by 6-pyruvoyltetrahydropterin/6-carboxytetrahydropterin synthase: queD (CCUN_0221).
6. 6-Carboxy-5,6,7,8-tetrahydropterin => 7-Carboxy-7-carbaguanine. 6-Carboxy-5,6,7,8-tetrahydropterin <=> 7-Carboxy-7-carbaguanine + Ammonia (R10002, EC 4.3.99.3). Catalysed by 7-carboxy-7-deazaguanine synthase: queE (CCUN_0220).
7. 7-Carboxy-7-carbaguanine => 7-Cyano-7-carbaguanine. 2 ATP + Ammonia + 7-Carboxy-7-carbaguanine <=> 2 AMP + 2 Diphosphate + 7-Cyano-7-carbaguanine (R09978, EC 6.3.4.20). Catalysed by 7-cyano-7-deazaguanine synthase: queC (CCUN_1583).
8. 7-Cyano-7-carbaguanine => 7-Aminomethyl-7-carbaguanine. 7-Aminomethyl-7-carbaguanine + 2 NADP+ <=> 7-Cyano-7-carbaguanine + 2 NADPH + 2 H+ (R07605, EC 1.7.1.13). Catalysed by 7-cyano-7-deazaguanine reductase: queF (CCUN_0007).

Molybdenum cofactor biosynthesis, GTP => molybdenum cofactor (module M00880, complete in this genome)
1. GTP => (8S)-3',8-Cyclo-7,8-dihydroguanosine 5'-triphosphate. GTP + S-Adenosyl-L-methionine + Reduced acceptor <=> (8S)-3',8-Cyclo-7,8-dihydroguanosine 5'-triphosphate + 5'-Deoxyadenosine + L-Methionine + Acceptor (R09394, EC 4.1.99.22). Catalysed by GTP 3',8-cyclase: moaA (CCUN_0219).
2. (8S)-3',8-Cyclo-7,8-dihydroguanosine 5'-triphosphate => Precursor Z. (8S)-3',8-Cyclo-7,8-dihydroguanosine 5'-triphosphate + H2O <=> Precursor Z + Diphosphate (R11372, EC 4.6.1.17). Catalysed by cyclic pyranopterin monophosphate synthase: moaC (CCUN_1720).
3. Precursor Z => Molybdopterin. Precursor Z + 2 Thiocarboxy-[sulfur-carrier protein] <=> Molybdopterin + 2 Sulfur-carrier protein (R09395, EC 2.8.1.12). Catalysed by molybdopterin synthase catalytic subunit: moaE (CCUN_1470).
4. Molybdopterin => Adenylated molybdopterin. ATP + Molybdopterin <=> Diphosphate + Adenylated molybdopterin (R09726, EC 2.7.7.75). Catalysed by molybdopterin adenylyltransferase: mogA (CCUN_0966).
5. Adenylated molybdopterin => Molybdoenzyme molybdenum cofactor. Adenylated molybdopterin + Molybdate <=> Molybdoenzyme molybdenum cofactor + AMP + H2O (R09735, EC 2.10.1.1). Catalysed by molybdopterin molybdotransferase: moeA2 (CCUN_1471), moeA1 (CCUN_0986).

Further reactions
* 6-(Hydroxymethyl)-7,8-dihydropterin => 6-Hydroxymethyl-7,8-dihydropterin diphosphate. ATP + 6-(Hydroxymethyl)-7,8-dihydropterin <=> AMP + 6-Hydroxymethyl-7,8-dihydropterin diphosphate (R03503, EC 2.7.6.3). Catalysed by 2-amino-4-hydroxy-6-hydroxymethyldihydropteridine diphosphokinase: folK (CCUN_1654).
* 6-(Hydroxymethyl)-7,8-dihydropterin => Dihydropteroate. 6-(Hydroxymethyl)-7,8-dihydropterin + 4-Aminobenzoate <=> Dihydropteroate + H2O (R03066, EC 2.5.1.15). Catalysed by dihydropteroate synthase: folP (CCUN_0881).
* 6-Hydroxymethyl-7,8-dihydropterin diphosphate => Dihydropteroate. 6-Hydroxymethyl-7,8-dihydropterin diphosphate + 4-Aminobenzoate <=> Diphosphate + Dihydropteroate (R03067, EC 2.5.1.15). Catalysed by dihydropteroate synthase: folP.
* Dihydropteroate => Dihydrofolate. ATP + Dihydropteroate + L-Glutamate <=> ADP + Orthophosphate + Dihydrofolate (R02237, EC 6.3.2.12, 6.3.2.17). Catalysed by dihydrofolate synthase / folylpolyglutamate synthase: folC (CCUN_1751).
* GTP => 2,5-Diamino-6-(5-phospho-D-ribosylamino)pyrimidin-4(3H)-one. GTP + 4 H2O <=> Formate + 2,5-Diamino-6-(5-phospho-D-ribosylamino)pyrimidin-4(3H)-one + 2 Orthophosphate (R00425, EC 3.5.4.25). Catalysed by GTP cyclohydrolase II: ribA (CCUN_0761); 3,4-dihydroxy 2-butanone 4-phosphate synthase / GTP cyclohydrolase II: ribAB (CCUN_0608).
* 7,8-Dihydroneopterin 3'-triphosphate => 6-Pyruvoyltetrahydropterin. 7,8-Dihydroneopterin 3'-triphosphate <=> 6-Pyruvoyltetrahydropterin + Triphosphate (R04286, EC 4.2.3.12). Catalysed by 6-pyruvoyltetrahydropterin/6-carboxytetrahydropterin synthase: queD.
* Tetrahydrofolate <=> THF-L-glutamate. ATP + Tetrahydrofolate + L-Glutamate <=> ADP + Orthophosphate + THF-L-glutamate (R00942, EC 6.3.2.17). Catalysed by dihydrofolate synthase / folylpolyglutamate synthase: folC.
* Molybdoenzyme molybdenum cofactor => Guanylyl molybdenum cofactor. Molybdoenzyme molybdenum cofactor + GTP <=> Guanylyl molybdenum cofactor + Diphosphate (R11581, EC 2.7.7.77). Catalysed by molybdenum cofactor guanylyltransferase: mobA (CCUN_0096).
* Chorismate => 4-Amino-4-deoxychorismate. Chorismate + L-Glutamine <=> 4-Amino-4-deoxychorismate + L-Glutamate (R01716, EC 2.6.1.85). Catalysed by para-aminobenzoate synthetase component II: pabA (CCUN_0979); para-aminobenzoate synthetase / 4-amino-4-deoxychorismate lyase: pabBC (CCUN_0978).
* 4-Amino-4-deoxychorismate => 4-Aminobenzoate. 4-Amino-4-deoxychorismate <=> 4-Aminobenzoate + Pyruvate (R05553, EC 4.1.3.38). Catalysed by para-aminobenzoate synthetase / 4-amino-4-deoxychorismate lyase: pabBC.
* THF-polyglutamate <=> THF-polyglutamate. ATP + THF-polyglutamate(n) + L-Glutamate <=> ADP + Orthophosphate + THF-polyglutamate(n+1) (R04241, EC 6.3.2.17). Catalysed by dihydrofolate synthase / folylpolyglutamate synthase: folC.

Modules complete in this genome
* Molybdenum cofactor biosynthesis, GTP => molybdenum cofactor (M00880)
* PreQ1 biosynthesis, GTP => 7-Aminomethyl-7-deazaguanine (M00988)
